Organism: Aegilops tauschii
Source: MapMan bin assignment (PLAZA 5.0)

Genes assigned to this bin (3):
- AET4Gv20474200
- AET4Gv20788800
- AET1Gv20998100

MapMan bin: Cell wall organisation > hemicellulose > xylan > modification and degradation > O-acetyltransferase (RWA)
Identifier: 21.2.2.2.1
Parent bin: Cell wall organisation > hemicellulose > xylan > modification and degradation
